A KEGG organism pathway
Organism: Kitasatospora sp. MMS16-BH015 (Prokaryotes > Bacteria > Actinomycetota > Kitasatospora)
The steps and any description are KEGG's general ones. This genome's genes are matched to them by orthology.
Only part of this genome's gene assignments is listed here.

Reaction sequence 1
(1) 5-Phospho-alpha-D-ribose 1-diphosphate + L-Glutamine => 5-Phosphoribosylamine. 5-Phosphoribosylamine + Diphosphate + L-Glutamate <=> L-Glutamine + 5-Phospho-alpha-D-ribose 1-diphosphate + H2O (R01072, EC 2.4.2.14). Catalysed by amidophosphoribosyltransferase: CFP65_4078.
(2) 5-Phosphoribosylamine => 5'-Phosphoribosylglycinamide. ATP + 5-Phosphoribosylamine + Glycine <=> ADP + Orthophosphate + 5'-Phosphoribosylglycinamide (R04144, EC 6.3.4.13). Catalysed by phosphoribosylamine---glycine ligase: CFP65_3695.
(3) 5'-Phosphoribosylglycinamide => 5'-Phosphoribosyl-N-formylglycinamide. 10-Formyltetrahydrofolate + 5'-Phosphoribosylglycinamide <=> Tetrahydrofolate + 5'-Phosphoribosyl-N-formylglycinamide (R04325, EC 2.1.2.2). Catalysed by phosphoribosylglycinamide formyltransferase 1: CFP65_2865, CFP65_5981.
(4) 5'-Phosphoribosyl-N-formylglycinamide => 2-(Formamido)-N1-(5'-phosphoribosyl)acetamidine. ATP + 5'-Phosphoribosyl-N-formylglycinamide + L-Glutamine + H2O <=> ADP + Orthophosphate + 2-(Formamido)-N1-(5'-phosphoribosyl)acetamidine + L-Glutamate (R04463, EC 6.3.5.3). Catalysed by phosphoribosylformylglycinamidine synthase subunit PurS: CFP65_3690; phosphoribosylformylglycinamidine synthase subunit PurQ / glutaminase: CFP65_3689; phosphoribosylformylglycinamidine synthase subunit PurL: CFP65_3688.
(5) 2-(Formamido)-N1-(5'-phosphoribosyl)acetamidine => Aminoimidazole ribotide. ATP + 2-(Formamido)-N1-(5'-phosphoribosyl)acetamidine <=> ADP + Orthophosphate + Aminoimidazole ribotide (R04208, EC 6.3.3.1). Catalysed by phosphoribosylformylglycinamidine cyclo-ligase: CFP65_4079.
(6) Aminoimidazole ribotide => 5-Carboxyamino-1-(5-phospho-D-ribosyl)imidazole. ATP + Aminoimidazole ribotide + HCO3- <=> ADP + Orthophosphate + 5-Carboxyamino-1-(5-phospho-D-ribosyl)imidazole (R07404, EC 6.3.4.18). Catalysed by 5-(carboxyamino)imidazole ribonucleotide synthase: CFP65_2759.
(7) 5-Carboxyamino-1-(5-phospho-D-ribosyl)imidazole <=> 1-(5-Phospho-D-ribosyl)-5-amino-4-imidazolecarboxylate (R07405, EC 5.4.99.18). Catalysed by 5-(carboxyamino)imidazole ribonucleotide mutase: CFP65_2758.
(8) 1-(5-Phospho-D-ribosyl)-5-amino-4-imidazolecarboxylate <=> 1-(5'-Phosphoribosyl)-5-amino-4-(N-succinocarboxamide)-imidazole. ATP + 1-(5-Phospho-D-ribosyl)-5-amino-4-imidazolecarboxylate + L-Aspartate <=> ADP + Orthophosphate + 1-(5'-Phosphoribosyl)-5-amino-4-(N-succinocarboxamide)-imidazole (R04591, EC 6.3.2.6). Catalysed by phosphoribosylaminoimidazole-succinocarboxamide synthase: CFP65_3692.
(9) 1-(5'-Phosphoribosyl)-5-amino-4-(N-succinocarboxamide)-imidazole <=> 1-(5'-Phosphoribosyl)-5-amino-4-imidazolecarboxamide. 1-(5'-Phosphoribosyl)-5-amino-4-(N-succinocarboxamide)-imidazole <=> Fumarate + 1-(5'-Phosphoribosyl)-5-amino-4-imidazolecarboxamide (R04559, EC 4.3.2.2). Catalysed by adenylosuccinate lyase: CFP65_6812.
(10) 1-(5'-Phosphoribosyl)-5-amino-4-imidazolecarboxamide => 1-(5'-Phosphoribosyl)-5-formamido-4-imidazolecarboxamide. 10-Formyltetrahydrofolate + 1-(5'-Phosphoribosyl)-5-amino-4-imidazolecarboxamide <=> Tetrahydrofolate + 1-(5'-Phosphoribosyl)-5-formamido-4-imidazolecarboxamide (R04560, EC 2.1.2.3). Catalysed by phosphoribosylaminoimidazolecarboxamide formyltransferase / IMP cyclohydrolase: CFP65_2864.
(11) 1-(5'-Phosphoribosyl)-5-formamido-4-imidazolecarboxamide <=> IMP. IMP + H2O <=> 1-(5'-Phosphoribosyl)-5-formamido-4-imidazolecarboxamide (R01127, EC 3.5.4.10). Catalysed by phosphoribosylaminoimidazolecarboxamide formyltransferase / IMP cyclohydrolase: CFP65_2864.

Reaction sequence 2
(1) IMP => Xanthosine 5'-phosphate. IMP + NAD+ + H2O <=> Xanthosine 5'-phosphate + NADH + H+ (R01130, EC 1.1.1.205). Catalysed by IMP dehydrogenase: CFP65_2901, CFP65_2902.
(2) Xanthosine 5'-phosphate => GMP. ATP + Xanthosine 5'-phosphate + Ammonia <=> AMP + Diphosphate + GMP (R01230, EC 6.3.5.2). Catalysed by GMP synthase (glutamine-hydrolysing): CFP65_2895. Alternatively: ATP + Xanthosine 5'-phosphate + L-Glutamine + H2O <=> AMP + Diphosphate + GMP + L-Glutamate (R01231, EC 6.3.5.2). Catalysed by GMP synthase (glutamine-hydrolysing): CFP65_2895.
(3) GMP <=> GDP. ATP + GMP <=> ADP + GDP (R00332, EC 2.7.4.8). Catalysed by guanylate kinase: CFP65_1012.
(4) GDP <=> GTP. ATP + GDP <=> ADP + GTP (R00330, EC 2.7.4.6). Catalysed by nucleoside-diphosphate kinase: CFP65_1205, CFP65_2380.

Reaction sequence 3
(1) IMP => N6-(1,2-Dicarboxyethyl)-AMP. GTP + IMP + L-Aspartate <=> GDP + Orthophosphate + N6-(1,2-Dicarboxyethyl)-AMP (R01135, EC 6.3.4.4). Catalysed by adenylosuccinate synthase: CFP65_4076.
(2) N6-(1,2-Dicarboxyethyl)-AMP => AMP. N6-(1,2-Dicarboxyethyl)-AMP <=> Fumarate + AMP (R01083, EC 4.3.2.2). Catalysed by adenylosuccinate lyase: CFP65_6812.
(3) AMP <=> ADP. ATP + AMP <=> 2 ADP (R00127, EC 2.7.4.3). Catalysed by adenylate kinase: CFP65_2939.
(4) ADP <=> ATP. ATP + NDP <=> ADP + Nucleoside triphosphate (R00331, EC 2.7.4.6). Catalysed by nucleoside-diphosphate kinase: CFP65_1205, CFP65_2380.

Reaction sequence 4
(1) ADP => dADP. dADP + Thioredoxin disulfide + H2O <=> Thioredoxin + ADP (R02017, EC 1.17.4.1). Catalysed by ribonucleoside-diphosphate reductase alpha chain: CFP65_4892, CFP65_5236; ribonucleoside-diphosphate reductase beta chain: CFP65_4891.
(2) dADP <=> dATP. ATP + dADP <=> ADP + dATP (R01137, EC 2.7.4.6). Catalysed by nucleoside-diphosphate kinase: CFP65_1205, CFP65_2380.
(3) New starting compound: GDP => dGDP. dGDP + Thioredoxin disulfide + H2O <=> GDP + Thioredoxin (R02019, EC 1.17.4.1). Catalysed by ribonucleoside-diphosphate reductase alpha chain: CFP65_4892, CFP65_5236; ribonucleoside-diphosphate reductase beta chain: CFP65_4891.
(4) dGDP <=> dGTP. ATP + dGDP <=> ADP + dGTP (R01857, EC 2.7.4.6). Catalysed by nucleoside-diphosphate kinase: CFP65_1205, CFP65_2380.
(5) New starting compound: CDP => dCDP. dCDP + Thioredoxin disulfide + H2O <=> Thioredoxin + CDP (R02024, EC 1.17.4.1). Catalysed by ribonucleoside-diphosphate reductase alpha chain: CFP65_4892, CFP65_5236; ribonucleoside-diphosphate reductase beta chain: CFP65_4891.
(6) dCDP => dCTP. ATP + dCDP <=> ADP + dCTP (R02326, EC 2.7.4.6). Catalysed by nucleoside-diphosphate kinase: CFP65_1205, CFP65_2380.
(7) New starting compound: UDP => dUDP. dUDP + Thioredoxin disulfide + H2O <=> Thioredoxin + UDP (R02018, EC 1.17.4.1). Catalysed by ribonucleoside-diphosphate reductase alpha chain: CFP65_4892, CFP65_5236; ribonucleoside-diphosphate reductase beta chain: CFP65_4891.
(8) dUDP => dUTP. ATP + dUDP <=> ADP + dUTP (R02331, EC 2.7.4.6). Catalysed by nucleoside-diphosphate kinase: CFP65_1205, CFP65_2380.

Reaction sequence 5 (genes listed for only part of it)
(1) Xanthine => Urate. Reaction R02103 or R02107.
(2) Urate => 5-Hydroxyisourate. Urate + Oxygen + H2O <=> 5-Hydroxyisourate + Hydrogen peroxide (R02106, EC 1.7.3.3). Catalysed by urate oxidase: CFP65_6316. Alternatively: Urate + NADH + H+ + Oxygen <=> 5-Hydroxyisourate + NAD+ + H2O (R09514, EC 1.14.13.113). Catalysed by FAD-dependent urate hydroxylase: CFP65_6465.
(3) 5-Hydroxyisourate => 5-Hydroxy-2-oxo-4-ureido-2,5-dihydro-1H-imidazole-5-carboxylate. 5-Hydroxyisourate + H2O <=> 5-Hydroxy-2-oxo-4-ureido-2,5-dihydro-1H-imidazole-5-carboxylate (R06601, EC 3.5.2.17). Catalysed by 5-hydroxyisourate hydrolase: CFP65_6317.
(4) 5-Hydroxy-2-oxo-4-ureido-2,5-dihydro-1H-imidazole-5-carboxylate => (S)-Allantoin. 5-Hydroxy-2-oxo-4-ureido-2,5-dihydro-1H-imidazole-5-carboxylate <=> (S)-Allantoin + CO2 (R06604, EC 4.1.1.97). Catalysed by 2-oxo-4-hydroxy-4-carboxy-5-ureidoimidazoline decarboxylase: CFP65_2835, CFP65_6318.
(5) (S)-Allantoin <=> Allantoate. (S)-Allantoin + H2O <=> Allantoate (R02425, EC 3.5.2.5). Catalysed by allantoinase: CFP65_6324.
(6) Allantoate <=> Urea. Allantoate + H2O <=> (S)-Ureidoglycolate + Urea (R02422, EC 3.5.3.4). Catalysed by allantoicase: CFP65_3994, CFP65_6325.

Reaction sequence 6 (genes listed for only part of it)
(1) AMP => IMP. Reaction R00181.
(2) IMP => Inosine. IMP + H2O <=> Inosine + Orthophosphate (R01126, EC 3.1.3.5). Catalysed by 5'-nucleotidase: CFP65_4310; 5'-nucleotidase: CFP65_2583.
(3) From the substrate of step 1: AMP => Adenosine. AMP + H2O <=> Adenosine + Orthophosphate (R00183, EC 3.1.3.5). Catalysed by 5'-nucleotidase: CFP65_4310; 5'-nucleotidase: CFP65_2583.
(4) Adenosine => Inosine. Adenosine + H2O <=> Inosine + Ammonia (R01560, EC 3.5.4.4). Catalysed by adenosine deaminase: CFP65_2816, CFP65_2999; purine-nucleoside/S-methyl-5'-thioadenosine phosphorylase / adenosine deaminase: CFP65_1416.
(5) Inosine <=> Hypoxanthine. Inosine + Orthophosphate <=> Hypoxanthine + alpha-D-Ribose 1-phosphate (R01863, EC 2.4.2.1). Catalysed by purine-nucleoside phosphorylase: CFP65_2789; purine-nucleoside/S-methyl-5'-thioadenosine phosphorylase / adenosine deaminase: CFP65_1416.
(6) Hypoxanthine => Xanthine. Reaction R01768 or R01769.
(7) Xanthine => Urate. Reaction R02103 or R02107.

Reaction sequence 7 (genes listed for only part of it)
(1) GMP => Guanosine. GMP + H2O <=> Guanosine + Orthophosphate (R01227, EC 3.1.3.5). Catalysed by 5'-nucleotidase: CFP65_4310; 5'-nucleotidase: CFP65_2583.
(2) Guanosine <=> Guanine. Guanosine + Orthophosphate <=> Guanine + alpha-D-Ribose 1-phosphate (R02147, EC 2.4.2.1). Catalysed by purine-nucleoside phosphorylase: CFP65_2789; purine-nucleoside/S-methyl-5'-thioadenosine phosphorylase / adenosine deaminase: CFP65_1416.
(3) Guanine => Xanthine. Reaction R01676.
(4) Xanthine => Urate. Reaction R02103 or R02107.

Further reactions
* D-Ribose 5-phosphate => 5-Phospho-alpha-D-ribose 1-diphosphate. ATP + D-Ribose 5-phosphate <=> AMP + 5-Phospho-alpha-D-ribose 1-diphosphate (R01049, EC 2.7.6.1). Catalysed by ribose-phosphate pyrophosphokinase: CFP65_4625.
* 1-(5'-Phosphoribosyl)-5-amino-4-imidazolecarboxamide <=> 5-Amino-4-imidazolecarboxyamide. 1-(5'-Phosphoribosyl)-5-amino-4-imidazolecarboxamide + Diphosphate <=> 5-Amino-4-imidazolecarboxyamide + 5-Phospho-alpha-D-ribose 1-diphosphate (R04378, EC 2.4.2.7). Catalysed by adenine phosphoribosyltransferase: CFP65_1071, CFP65_6163.
* Hypoxanthine => IMP. IMP + Diphosphate <=> Hypoxanthine + 5-Phospho-alpha-D-ribose 1-diphosphate (R01132, EC 2.4.2.8). Catalysed by hypoxanthine phosphoribosyltransferase: CFP65_4337.
* Adenine <=> Deoxyadenosine. Deoxyadenosine + Orthophosphate <=> Adenine + 2-Deoxy-D-ribose 1-phosphate (R02557, EC 2.4.2.1). Catalysed by purine-nucleoside phosphorylase: CFP65_2789.
* dAMP <=> dADP. ATP + dAMP <=> ADP + dADP (R01547, EC 2.7.4.3). Catalysed by adenylate kinase: CFP65_2939.
* dAMP <=> Deoxyadenosine. dAMP + H2O <=> Deoxyadenosine + Orthophosphate (R02088, EC 3.1.3.5). Catalysed by 5'-nucleotidase: CFP65_4310; 5'-nucleotidase: CFP65_2583.
* Deoxyadenosine => Deoxyinosine. Deoxyadenosine + H2O <=> Deoxyinosine + Ammonia (R02556, EC 3.5.4.4). Catalysed by adenosine deaminase: CFP65_2816, CFP65_2999.
* Deoxyinosine <=> Hypoxanthine. Deoxyinosine + Orthophosphate <=> Hypoxanthine + 2-Deoxy-D-ribose 1-phosphate (R02748, EC 2.4.2.1). Catalysed by purine-nucleoside phosphorylase: CFP65_2789.
* AMP <=> Adenine. AMP + Diphosphate <=> Adenine + 5-Phospho-alpha-D-ribose 1-diphosphate (R00190, EC 2.4.2.7). Catalysed by adenine phosphoribosyltransferase: CFP65_1071, CFP65_6163.
* Adenosine <=> AMP. ATP + Adenosine <=> ADP + AMP (R00185, EC 2.7.1.20). Catalysed by adenosine kinase: CFP65_1946, CFP65_4189, CFP65_6019.
* Adenosine <=> Adenine. Adenosine + Orthophosphate <=> Adenine + alpha-D-Ribose 1-phosphate (R01561, EC 2.4.2.1). Catalysed by purine-nucleoside phosphorylase: CFP65_2789; purine-nucleoside/S-methyl-5'-thioadenosine phosphorylase / adenosine deaminase: CFP65_1416.
* Xanthine => Xanthosine 5'-phosphate. Xanthosine 5'-phosphate + Diphosphate <=> Xanthine + 5-Phospho-alpha-D-ribose 1-diphosphate (R02142, EC 2.4.2.8). Catalysed by hypoxanthine phosphoribosyltransferase: CFP65_4337.
* Xanthosine 5'-phosphate => Xanthosine. Xanthosine 5'-phosphate + H2O <=> Xanthosine + Orthophosphate (R02719, EC 3.1.3.5). Catalysed by 5'-nucleotidase: CFP65_4310; 5'-nucleotidase: CFP65_2583.
* Xanthosine <=> Xanthine. Xanthosine + Orthophosphate <=> Xanthine + alpha-D-Ribose 1-phosphate (R02297, EC 2.4.2.1). Catalysed by purine-nucleoside phosphorylase: CFP65_2789.
* Urea => HCO3- + Ammonia. Urea + 2 H2O <=> HCO3- + 2 Ammonia (R13420, EC 3.5.1.5). Catalysed by urease subunit alpha: CFP65_1629, CFP65_6849; urease subunit beta: CFP65_6848; urease subunit gamma: CFP65_6847; urease subunit gamma/beta: CFP65_1628.
* ADP => P1,P4-Bis(5'-adenosyl)tetraphosphate. ADP + ATP <=> Orthophosphate + P1,P4-Bis(5'-adenosyl)tetraphosphate (R00126, EC 2.7.7.53). Catalysed by ATP adenylyltransferase: CFP65_1089.
* ATP => 3',5'-Cyclic AMP. ATP <=> 3',5'-Cyclic AMP + Diphosphate (R00089, EC 4.6.1.1). Catalysed by adenylate cyclase: CFP65_2779.
* 3',5'-Cyclic AMP => AMP. 3',5'-Cyclic AMP + H2O <=> AMP (R00191, EC 3.1.4.53). Catalysed by 3',5'-cyclic-AMP phosphodiesterase: CFP65_7628.
* GMP => IMP. IMP + Ammonia + NADP+ <=> GMP + NADPH + H+ (R01134, EC 1.7.1.7). Catalysed by GMP reductase: CFP65_0785.
* Guanine => GMP. GMP + Diphosphate <=> Guanine + 5-Phospho-alpha-D-ribose 1-diphosphate (R01229, EC 2.4.2.8). Catalysed by hypoxanthine phosphoribosyltransferase: CFP65_4337.
* dGTP => dGMP. dGTP + H2O <=> dGMP + Diphosphate (R01855, EC 3.6.1.-). Catalysed by XTP/dITP diphosphohydrolase: CFP65_2607.
* dGMP <=> Deoxyguanosine. dGMP + H2O <=> Deoxyguanosine + Orthophosphate (R01968, EC 3.1.3.5). Catalysed by 5'-nucleotidase: CFP65_4310; 5'-nucleotidase: CFP65_2583.
* dGMP <=> dGDP. ATP + dGMP <=> ADP + dGDP (R02090, EC 2.7.4.8). Catalysed by guanylate kinase: CFP65_1012.
* N6-Succino-2-amino-2'-deoxyadenylate => dZMP. N6-Succino-2-amino-2'-deoxyadenylate <=> dZMP + Fumarate (R12851, EC 4.3.2.2). Catalysed by adenylosuccinate lyase: CFP65_6812.
* dZMP => dZDP. dZMP + ATP <=> dZDP + ADP (R12852, EC 2.7.4.8). Catalysed by guanylate kinase: CFP65_1012.
* dZDP => dZTP. dZDP + ATP <=> dZTP + ADP (R12853, EC 2.7.4.6). Catalysed by nucleoside-diphosphate kinase: CFP65_1205, CFP65_2380.
* Deoxyguanosine <=> Guanine. Deoxyguanosine + Orthophosphate <=> Guanine + 2-Deoxy-D-ribose 1-phosphate (R01969, EC 2.4.2.1). Catalysed by purine-nucleoside phosphorylase: CFP65_2789.
* dGTP => Deoxyguanosine. dGTP + H2O <=> Deoxyguanosine + Triphosphate (R01856, EC 3.1.5.1). Catalysed by dGTPase: CFP65_2258.
* GTP => Guanosine 3'-diphosphate 5'-triphosphate. ATP + GTP <=> AMP + Guanosine 3'-diphosphate 5'-triphosphate (R00429, EC 2.7.6.5). Catalysed by GTP diphosphokinase / guanosine-3',5'-bis(diphosphate) 3'-diphosphatase: CFP65_1070, CFP65_5226.
* Guanosine 3'-diphosphate 5'-triphosphate <=> Guanosine 3',5'-bis(diphosphate). Guanosine 3'-diphosphate 5'-triphosphate + H2O <=> Guanosine 3',5'-bis(diphosphate) + Orthophosphate (R03409, EC 3.6.1.11, 3.6.1.40). Catalysed by exopolyphosphatase / guanosine-5'-triphosphate,3'-diphosphate pyrophosphatase: CFP65_3169, CFP65_4660.
* Guanosine 3',5'-bis(diphosphate) <=> GDP. Guanosine 3',5'-bis(diphosphate) + H2O <=> GDP + Diphosphate (R00336, EC 3.1.7.2). Catalysed by GTP diphosphokinase / guanosine-3',5'-bis(diphosphate) 3'-diphosphatase: CFP65_1070, CFP65_5226.
* GTP => 3',5'-Cyclic GMP. GTP <=> 3',5'-Cyclic GMP + Diphosphate (R00434, EC 4.6.1.1). Catalysed by adenylate cyclase: CFP65_2779.
* IDP <=> ITP. ATP + IDP <=> ADP + ITP (R00722, EC 2.7.4.6). Catalysed by nucleoside-diphosphate kinase: CFP65_1205, CFP65_2380.
* ITP => IMP. ITP + H2O <=> IMP + Diphosphate (R00720, EC 3.6.1.66). Catalysed by XTP/dITP diphosphohydrolase: CFP65_2607.
* XTP => Xanthosine 5'-phosphate. XTP + H2O <=> Xanthosine 5'-phosphate + Diphosphate (R02720, EC 3.6.1.66). Catalysed by XTP/dITP diphosphohydrolase: CFP65_2607.
* dIDP <=> dITP. ATP + dIDP <=> ADP + dITP (R03530, EC 2.7.4.6). Catalysed by nucleoside-diphosphate kinase: CFP65_1205, CFP65_2380.
* dITP => 2'-Deoxyinosine 5'-phosphate. dITP + H2O <=> 2'-Deoxyinosine 5'-phosphate + Diphosphate (R03531, EC 3.6.1.66). Catalysed by XTP/dITP diphosphohydrolase: CFP65_2607.
* 2',3'-Cyclic AMP => 3'-AMP. 2',3'-Cyclic AMP + H2O <=> 3'-AMP (R03537, EC 3.1.4.16). Catalysed by 2',3'-cyclic-nucleotide 2'-phosphodiesterase / 3'-nucleotidase: CFP65_1740.
* 3'-AMP => Adenosine. 3'-AMP + H2O <=> Adenosine + Orthophosphate (R01562, EC 3.1.3.6). Catalysed by 2',3'-cyclic-nucleotide 2'-phosphodiesterase / 3'-nucleotidase: CFP65_1740.
* 2',3'-Cyclic GMP => Guanosine 3'-phosphate. 2',3'-Cyclic GMP + H2O <=> Guanosine 3'-phosphate (R05135, EC 3.1.4.16). Catalysed by 2',3'-cyclic-nucleotide 2'-phosphodiesterase / 3'-nucleotidase: CFP65_1740.
* Guanosine 3'-phosphate => Guanosine. Guanosine 3'-phosphate + H2O <=> Guanosine + Orthophosphate (R02148, EC 3.1.3.6). Catalysed by 2',3'-cyclic-nucleotide 2'-phosphodiesterase / 3'-nucleotidase: CFP65_1740.
* Sulfate => Adenylyl sulfate. ATP + Sulfate <=> Diphosphate + Adenylyl sulfate (R00529, EC 2.7.7.4). Catalysed by sulfate adenylyltransferase subunit 1: CFP65_1655, CFP65_3937; sulfate adenylyltransferase subunit 2: CFP65_1654, CFP65_3938.
* Adenylyl sulfate => 3'-Phosphoadenylyl sulfate. ATP + Adenylyl sulfate <=> ADP + 3'-Phosphoadenylyl sulfate (R00509, EC 2.7.1.25). Catalysed by adenylylsulfate kinase: CFP65_1653, CFP65_3939.
* Adenylyl sulfate => P1,P4-Bis(5'-adenosyl)tetraphosphate. Adenylyl sulfate + ATP <=> Sulfate + P1,P4-Bis(5'-adenosyl)tetraphosphate (R01618, EC 2.7.7.53). Catalysed by ATP adenylyltransferase: CFP65_1089.

The pathway described above: Purine metabolism - Kitasatospora sp. MMS16-BH015
KEGG pathway kit00230
Class: Metabolism > Nucleotide metabolism

Modules complete in this genome
* De novo purine biosynthesis, PRPP + glutamine => IMP (M00048)
* Adenine ribonucleotide biosynthesis, IMP => ADP,ATP (M00049)
* Guanine ribonucleotide biosynthesis, IMP => GDP,GTP (M00050)
* Deoxyribonucleotide biosynthesis, ADP/GDP/CDP/UDP => dATP/dGTP/dCTP/dUTP (M00053)
* PRPP biosynthesis, ribose-5P => PRPP (M00005)
